Organism: Cetobacterium somerae ATCC BAA-474. Proteins placed by automatic annotation (unreviewed entries).

Sub-pathway: L-histidine from 5-phospho-alpha-D-ribose 1-diphosphate
Step 8 of 9: histidinol-phosphatase (EC 3.1.3.15). Genes: HMPREF0202_00491 (U7VDH4)
  L-histidinol phosphate + H2O = L-histidinol + phosphate [RHEA:14465]

Pathway: L-histidine biosynthesis (amino-acid biosynthesis) in Cetobacterium somerae ATCC BAA-474.
